Fatty acid biosynthesis in Massiliimalia timonensis

Class: Lipid metabolism. Proteins placed by automatic annotation (unreviewed entries).

Member: beta-ketoacyl-[acyl-carrier-protein] synthase III (EC 2.3.1.180). Genes: fabH (H8702_05800, A0A8J6PE82)
  malonyl-[ACP] + acetyl-CoA + H(+) = 3-oxobutanoyl-[ACP] + CO2 + CoA [RHEA:12080]
Member: trans-2-enoyl-CoA reductase (NAD(+)) (EC 1.3.1.44). Genes: fabV (H8702_11825, A0A8J6P2M8)
  a 2,3-saturated acyl-CoA + NAD(+) = a (2E)-enoyl-CoA + NADH + H(+) [RHEA:18177]
Member: beta-ketoacyl-[acyl-carrier-protein] synthase I (EC 2.3.1.41); beta-ketoacyl-[acyl-carrier-protein] synthase II (EC 2.3.1.179). Genes: fabF (H8702_05790, A0A8J6P763)
  a fatty acyl-[ACP] + malonyl-[ACP] + H(+) = a 3-oxoacyl-[ACP] + holo-[ACP] + CO2 [RHEA:22836]
  (9Z)-hexadecenoyl-[ACP] + malonyl-[ACP] + H(+) = 3-oxo-(11Z)-octadecenoyl-[ACP] + holo-[ACP] + CO2 [RHEA:55040]
Other members. Genes: acpP (H8702_05760, A0A8J6PBZ6), accB (H8702_05785, A0A8J6TUK8)
